A KEGG organism pathway
Organism: Phyllobacterium sp. 628 (Prokaryotes > Bacteria > Alphaproteobacteria > Phyllobacterium)
Derived from the reference map by orthology, which does not show that the pathway is active here.

## Reactions
L-Glutamate => L-Glutamyl 5-phosphate. ATP + L-Glutamate <=> ADP + L-Glutamyl 5-phosphate (R00239, EC 2.7.2.11). Catalysed by glutamate 5-kinase: HB779_03075.
L-Glutamyl 5-phosphate => L-Glutamate 5-semialdehyde. L-Glutamate 5-semialdehyde + Orthophosphate + NADP+ <=> L-Glutamyl 5-phosphate + NADPH + H+ (R03313, EC 1.2.1.41). Catalysed by glutamate-5-semialdehyde dehydrogenase: HB779_03070.

The pathway described above: Carbapenem biosynthesis - Phyllobacterium sp. 628
KEGG pathway phyl00332
Class: Metabolism > Biosynthesis of other secondary metabolites

Carbapenems are broad-spectrum beta-lactam antibiotics, which are often considered as the antibiotics of last resort. A naturally occurring carbapenem, thienamycin, was first discovered in Streptomyces cattleya. This diagram shows how a simple carbapenem, carbapenem-3-carboxylate, is synthesized from malonyl-CoA and pyrroline-5-carboxylate. For structurally complex carbapenems, such as thienamycin, olivanic acid, epi-thienamycin and carbapenems of the OA-6129 group, uncertainty remains about the mechanism and timing for the inversion of the C-5 carbapenam bridgehead, the desaturation of the C-2/C-3 bond and the attachment of the C-2 and C-6 side chains.
